Proline biosynthesis in Luteimicrobium xylanilyticum HY-24

Genome GCF_009429125.1 (Actinomycetota); 3 of 4 orthologous groups present.

- ProB, Glutamate 5-kinase (COG0263; EC 2.7.2.11): KDY119_RS11540 (WP_051136462.1, 387 aa)
  L-glutamate + ATP = L-glutamyl 5-phosphate + ADP
- ProA, Gamma-glutamyl phosphate reductase (COG0014; EC 1.2.1.41): KDY119_RS11530 (WP_153022336.1, 447 aa)
  L-glutamate 5-semialdehyde + phosphate + NADP(+) = L-glutamyl 5-phosphate + NADPH + H(+)
- ProC, Pyrroline-5-carboxylate reductase (COG0345; EC 1.5.1.2): KDY119_RS14725 (WP_036947319.1, 283 aa)
  (1) L-proline + NAD(+) = (S)-1-pyrroline-5-carboxylate + NADH + 2 H(+). (2) L-proline + NADP(+) = (S)-1-pyrroline-5-carboxylate + NADPH + 2 H(+)
Not found in this genome: OCDMu (COG2423)
